Glycine, serine and threonine metabolism - Coccinella septempunctata (seven-spotted ladybird)
KEGG pathway cset00260
Organism: Coccinella septempunctata (seven-spotted ladybird) (Eukaryotes > Animals > Insects > Coleoptera)
Genes are placed on KEGG's reference pathway by orthology. The organism may not use every step.
Class: Metabolism > Amino acid metabolism

## Serine biosynthesis, glycerate-3P => serine (module M00020, complete in this genome)
(1) 3-Phospho-D-glycerate <=> 3-Phosphonooxypyruvate. 3-Phospho-D-glycerate + NAD+ <=> 3-Phosphonooxypyruvate + NADH + H+ (R01513, EC 1.1.1.95). Catalysed by D-3-phosphoglycerate dehydrogenase / 2-oxoglutarate reductase: 123311322.
(2) 3-Phosphonooxypyruvate <=> O-Phospho-L-serine. O-Phospho-L-serine + 2-Oxoglutarate <=> 3-Phosphonooxypyruvate + L-Glutamate (R04173, EC 2.6.1.52). Catalysed by phosphoserine aminotransferase: 123316134.
(3) O-Phospho-L-serine => L-Serine. O-Phospho-L-serine + H2O <=> L-Serine + Orthophosphate (R00582, EC 3.1.3.3). Catalysed by phosphoserine phosphatase: 123315080.

## Glycine cleavage system (module M00621, complete in this genome)
(1) Glycine + Lipoylprotein <=> [Protein]-S8-aminomethyldihydrolipoyllysine + CO2 (R03425, EC 1.4.4.2). Catalysed by glycine cleavage system P protein (glycine dehydrogenase): 123313607.
(2) [Protein]-S8-aminomethyldihydrolipoyllysine + Tetrahydrofolate <=> Dihydrolipoylprotein + 5,10-Methylenetetrahydrofolate + Ammonia (R04125, EC 2.1.2.10). Catalysed by glycine cleavage system T protein (aminomethyltransferase): 123320448.
(3) Dihydrolipoylprotein => Lipoylprotein. Dihydrolipoylprotein + NAD+ <=> Lipoylprotein + NADH + H+ (R03815, EC 1.8.1.4). Catalysed by dihydrolipoyl dehydrogenase: 123312755, 123317064.
(4) From the substrate of step 2: Glycine + Tetrahydrofolate => Ammonia + 5,10-Methylenetetrahydrofolate. Glycine + Tetrahydrofolate + NAD+ <=> 5,10-Methylenetetrahydrofolate + Ammonia + CO2 + NADH + H+ (R01221, EC 1.4.1.27). Catalysed by glycine cleavage system P protein (glycine dehydrogenase): 123313607; dihydrolipoyl dehydrogenase: 123312755, 123317064; glycine cleavage system T protein (aminomethyltransferase): 123320448; glycine cleavage system H protein: ppl (123318631).

## Cysteine biosynthesis, homocysteine + serine => cysteine (module M00338, complete in this genome)
(1) L-Serine + L-Homocysteine => L-Cystathionine. L-Serine + L-Homocysteine <=> L-Cystathionine + H2O (R01290, EC 4.2.1.22). Catalysed by cystathionine beta-synthase: 123317934.
(2) L-Cystathionine <=> L-Cysteine. L-Cystathionine + H2O <=> L-Cysteine + Ammonia + 2-Oxobutanoate (R01001, EC 4.4.1.1). Catalysed by cystathionine gamma-lyase: 123320861, 123313887, 123308508.

## Further reactions
Glycine <=> L-Serine. 5,10-Methylenetetrahydrofolate + Glycine + H2O <=> Tetrahydrofolate + L-Serine (R00945, EC 2.1.2.1). Catalysed by glycine hydroxymethyltransferase: Shmt (123317347).
L-Serine => Pyruvate. L-Serine <=> Pyruvate + Ammonia (R00220, EC 4.3.1.19). Catalysed by threonine dehydratase: 123306493, 123316866.
Sarcosine => Glycine. Sarcosine + Tetrahydrofolate + Electron-transferring flavoprotein <=> Glycine + 5,10-Methylenetetrahydrofolate + Reduced electron-transferring flavoprotein (R00611, EC 1.5.8.3). Catalysed by sarcosine dehydrogenase: 123310519.
Betaine aldehyde => Betaine. Betaine aldehyde + NAD+ + H2O <=> Betaine + NADH + 2 H+ (R02565, EC 1.2.1.8). Catalysed by aldehyde dehydrogenase family 7 member A1: Aldh7A1 (123315207).
Betaine aldehyde => Betaine. Betaine aldehyde + NADP+ + H2O <=> Betaine + NADPH + 2 H+ (R02566, EC 1.2.1.8). Catalysed by aldehyde dehydrogenase family 7 member A1: Aldh7A1.
L-Threonine <=> Glycine. L-Threonine <=> Glycine + Acetaldehyde (R00751, EC 4.1.2.48). Catalysed by threonine aldolase: 123317237.
Glycine <=> Sarcosine. S-Adenosyl-L-methionine + Glycine <=> S-Adenosyl-L-homocysteine + Sarcosine (R00367, EC 2.1.1.20). Catalysed by glycine N-methyltransferase: 123310143.
Aminoacetone => Methylglyoxal. Aminoacetone + H2O + Oxygen <=> Methylglyoxal + Ammonia + Hydrogen peroxide (R02529, EC 1.4.3.4). Catalysed by monoamine oxidase: 123317507.
Glycine <=> Glyoxylate. Glycine + 2-Oxoglutarate <=> Glyoxylate + L-Glutamate (R00372, EC 2.6.1.44). Catalysed by alanine-glyoxylate transaminase / (R)-3-amino-2-methylpropionate-pyruvate transaminase: 123314975.
Glycine => 5-Aminolevulinate. Succinyl-CoA + Glycine <=> 5-Aminolevulinate + CoA + CO2 (R00830, EC 2.3.1.37). Catalysed by 5-aminolevulinate synthase: 123321608.
Glycine <=> L-Allothreonine. L-Allothreonine <=> Glycine + Acetaldehyde (R06171, EC 4.1.2.48). Catalysed by threonine aldolase: 123317237.
L-Threonine => 2-Oxobutanoate. L-Threonine <=> 2-Oxobutanoate + Ammonia (R00996, EC 4.3.1.19). Catalysed by threonine dehydratase: 123306493, 123316866.
L-Serine => L-Cysteine. L-Serine + Hydrogen sulfide <=> L-Cysteine + H2O (R00891, EC 4.2.1.22). Catalysed by cystathionine beta-synthase: 123317934.
D-Glycerate <=> Hydroxypyruvate. D-Glycerate + NAD+ <=> Hydroxypyruvate + NADH + H+ (R01388, EC 1.1.1.81). Catalysed by glyoxylate/hydroxypyruvate reductase: 123317186.
D-Glycerate <=> Hydroxypyruvate. D-Glycerate + NADP+ <=> Hydroxypyruvate + NADPH + H+ (R01392, EC 1.1.1.79, 1.1.1.81). Catalysed by glyoxylate/hydroxypyruvate reductase: 123317186.
D-Glycerate => 2-Phospho-D-glycerate. D-Glycerate + ATP <=> 2-Phospho-D-glycerate + ADP (R08572, EC 2.7.1.165). Catalysed by glycerate 2-kinase: 123309500.
2-Phospho-D-glycerate <=> 3-Phospho-D-glycerate (R01518, EC 5.4.2.11). Catalysed by 2,3-bisphosphoglycerate-dependent phosphoglycerate mutase: 123315177, 123307949.

## Modules complete in this genome
Serine biosynthesis, glycerate-3P => serine (M00020)
Cysteine biosynthesis, homocysteine + serine => cysteine (M00338)
Glycine cleavage system (M00621)
